LPS lipid A biosynthesis in Chelonobacter oris

Class: Bacterial outer membrane biogenesis. Proteins placed by automatic annotation (unreviewed entries).

Member: glucosamine-1-phosphate N-acetyltransferase (EC 2.3.1.157); UDP-N-acetylglucosamine diphosphorylase (EC 2.7.7.23). Genes: glmU (OA57_05410, A0A0A3AU45)
  alpha-D-glucosamine 1-phosphate + acetyl-CoA = N-acetyl-alpha-D-glucosamine 1-phosphate + CoA + H(+) [RHEA:13725]
  N-acetyl-alpha-D-glucosamine 1-phosphate + UTP + H(+) = UDP-N-acetyl-alpha-D-glucosamine + diphosphate [RHEA:13509]
Member: UDP-3-O-(3-hydroxymyristoyl)glucosamine N-acyltransferase (EC 2.3.1.191). Genes: lpxD (OA57_01400, A0A0A3AQ27)
  a UDP-3-O-[(3R)-3-hydroxyacyl]-alpha-D-glucosamine + a (3R)-hydroxyacyl-[ACP] = a UDP-2-N,3-O-bis[(3R)-3-hydroxyacyl]-alpha-D-glucosamine + holo-[ACP] + H(+) [RHEA:53836]
Member: lipid-A-disaccharide synthase (EC 2.4.1.182). Genes: lpxB (OA57_01385, A0A0A3APW8)
  a lipid X + a UDP-2-N,3-O-bis[(3R)-3-hydroxyacyl]-alpha-D-glucosamine = a lipid A disaccharide + UDP + H(+) [RHEA:67828]
